Pathway: Folate transport and metabolism - Primulina huaijiensis
KEGG pathway phua04981
Organism: Primulina huaijiensis (Eukaryotes > Plants > Eudicots > African violet family)
Projected from a reference pathway through KEGG orthologs, so not all of it need apply to this organism.
Only part of this genome's gene assignments is listed here.
Class: Organismal Systems > Digestive system

[Genes]
* 140973383: homocysteine S-methyltransferase 2-like [K00547; EC 2.1.1.10]
* 140980177: homocysteine S-methyltransferase 2-like [K00547; EC 2.1.1.10]
* 140982285: homocysteine S-methyltransferase 1 [K00547; EC 2.1.1.10]
* 140959101: serine hydroxymethyltransferase 6-like isoform X1 [K00600; EC 2.1.2.1]
* 140961733: serine hydroxymethyltransferase 2, mitochondrial-like [K00600; EC 2.1.2.1]
* 140967497: serine hydroxymethyltransferase 4-like [K00600; EC 2.1.2.1]
* 140969479: serine hydroxymethyltransferase, mitochondrial [K00600; EC 2.1.2.1]
* 140978488: serine hydroxymethyltransferase 4 [K00600; EC 2.1.2.1]
* 140982716: serine hydroxymethyltransferase 3, chloroplastic-like isoform X1 [K00600; EC 2.1.2.1]
* 140985006: serine hydroxymethyltransferase 7-like [K00600; EC 2.1.2.1]
* 140986030: serine hydroxymethyltransferase 6-like [K00600; EC 2.1.2.1]
* 140990343: serine hydroxymethyltransferase 3, chloroplastic-like isoform X1 [K00600; EC 2.1.2.1]
* 140970505: folylpolyglutamate synthase [K01930; EC 6.3.2.17]
* 140961555: LOW QUALITY PROTEIN: 5-formyltetrahydrofolate cyclo-ligase-like protein COG0212 [K01934; EC 6.3.3.2]
* 140978400: 5-formyltetrahydrofolate cyclo-ligase, mitochondrial-like [K01934; EC 6.3.3.2]
* 140989726: ATP-binding cassette, subfamily C (CFTR/MRP), member 2 [K05666]
* 140956267: ABC transporter G family member STR2-like [K05681]
* 140958582: ABC transporter G family member 1-like [K05681]
* 140960280: ABC transporter G family member 5 [K05681]
* 140960332: ABC transporter G family member 9-like [K05681]
* 140964326: ABC transporter G family member 11-like [K05681]
* 140970585: ABC transporter G family member 15-like isoform X1 [K05681]
* 140971151: ABC transporter G family member 6-like [K05681]
* 140972052: ABC transporter G family member STR-like [K05681]
* 140975430: ABC transporter G family member 11-like [K05681]
* 140977005: ABC transporter G family member 1-like [K05681]
* 140977815: ABC transporter G family member 9 [K05681]
* 140979625: ABC transporter G family member 15-like [K05681]
* 140979963: ABC transporter G family member 14-like [K05681]
* 140980671: ABC transporter G family member 7-like [K05681]
* 140980687: ABC transporter G family member 7-like [K05681]
* 140981200: ABC transporter G family member 14-like [K05681]
* 140984884: ABC transporter G family member 14-like [K05681]
* 140985206: ABC transporter G family member 26-like [K05681]
* 140985354: ABC transporter G family member 22-like isoform X1 [K05681]
* 140988645: ABC transporter G family member 14-like [K05681]
* 140989187: ABC transporter G family member 8 [K05681]
